Organism: Aphanothece sacrum FPU1. Proteins placed by automatic annotation (unreviewed entries).

Sub-pathway: L-valine from pyruvate
Step 1 of 4: acetolactate synthase (EC 2.2.1.6). Genes: AsFPU1_0620 (A0A401ID67), AsFPU1_4309 (A0A401INN0)
  2 pyruvate + H(+) = (2S)-2-acetolactate + CO2 [RHEA:25249]
Step 2 of 4: ketol-acid reductoisomerase (NADP(+)) (EC 1.1.1.86); ketol-acid reductoisomerase [NAD(P)(+)] (EC 1.1.1.383). Genes: ilvC (AsFPU1_2305, A0A401II80)
  (2R)-2,3-dihydroxy-3-methylbutanoate + NADP(+) = (2S)-2-acetolactate + NADPH + H(+) [RHEA:22068]
  (2R,3R)-2,3-dihydroxy-3-methylpentanoate + NADP(+) = (S)-2-ethyl-2-hydroxy-3-oxobutanoate + NADPH + H(+) [RHEA:13493]
Step 3 of 4: dihydroxy-acid dehydratase (EC 4.2.1.9). Genes: ilvD (AsFPU1_2655, A0A401IIW7)
  (2R)-2,3-dihydroxy-3-methylbutanoate = 3-methyl-2-oxobutanoate + H2O [RHEA:24809]
  (2R,3R)-2,3-dihydroxy-3-methylpentanoate = (S)-3-methyl-2-oxopentanoate + H2O [RHEA:27694]
Step 4 of 4: branched-chain-amino-acid transaminase (EC 2.6.1.42). Genes: ilvE (AsFPU1_1524, A0A401IFQ9)
  L-leucine + 2-oxoglutarate = 4-methyl-2-oxopentanoate + L-glutamate [RHEA:18321]
  L-isoleucine + 2-oxoglutarate = (S)-3-methyl-2-oxopentanoate + L-glutamate [RHEA:24801]
  L-valine + 2-oxoglutarate = 3-methyl-2-oxobutanoate + L-glutamate [RHEA:24813]

Pathway: L-valine biosynthesis (amino-acid biosynthesis) in Aphanothece sacrum FPU1.
